Pathway: mTOR signaling pathway - Natator depressus (flatback sea turtle)
KEGG pathway nds04150
Organism: Natator depressus (flatback sea turtle) (Eukaryotes > Animals > Reptiles > Testudines)
The steps and any description are KEGG's general ones. This genome's genes are matched to them by orthology.
Only part of this genome's gene assignments is listed here.
Class: Environmental Information Processing > Signal transduction

Interactions and regulation (reference wiring, genes placed by orthology):
Key: -> activation, -| inhibition, => induced expression, =| repressed expression, --- binding, -+- dissociation, ..> indirect effect, -/- lost interaction, ... state change.
L-Leucine -| SESN2
SESN2 -| MIOS group (MIOS, WDR24, WDR59, SEC13)
MIOS group -| DEPDC5/NPRL2/NPRL3
DEPDC5/NPRL2/NPRL3 -| 141993533 [RRAGA_B]
141993533 [RRAGA_B] --- RRAGC/RRAGD
L-Arginine -| CASTOR1
CASTOR1 -| MIOS group
CASTOR1 --- CASTOR2
SLC7A5 --- SLC3A2
AMP -> PRKAA1/PRKAA2
PRKAA1/PRKAA2 -> the complex of TSC1/TSC2 + TBC1D7 (phosphorylation)
PRKAA1/PRKAA2 -| MTOR (phosphorylation)
the complex of TSC1/TSC2 + TBC1D7 -| RHEB
RHEB -> MTOR
MTOR --- MLST8; TELO2; RPTOR; TTI1
MTOR -> CLIP1; GRB10; LPIN2/LPIN1/LPIN3; RPS6KB2/RPS6KB1 (phosphorylation)
MTOR -| ULK1/ULK2; EIF4EBP1 (phosphorylation)
TELO2 --- TTI1
RPS6KB2/RPS6KB1 -> EIF4B; RPS6 (phosphorylation)
the complex of STK11 + STRADA/STRADB + CAB39L/CAB39 -> PRKAA1/PRKAA2 (phosphorylation)
SLC38A9 -> LAMTOR1 group (LAMTOR1, LAMTOR2, LAMTOR3, LAMTOR4)
LAMTOR1 group -> the complex of 141993533 [RRAGA_B] + RRAGC/RRAGD
the complex of 141993533 [RRAGA_B] + RRAGC/RRAGD -> MTOR
ATP6V1A group (ATP6V1A, ATP6V1B2, ATP6V1B1, ATP6V1C1, ATP6V1C2, ATP6V1D, ATP6V1E1, ATP6V1F, ATP6V1G3, ATP6V1G2, ATP6V1G1, ATP6V1H, 141977268 [ATPeV1A]) -> LAMTOR1 group
FNIP1/FNIP2 -> the complex of 141993533 [RRAGA_B] + RRAGC/RRAGD
SKP2 -| 141993533 [RRAGA_B] (ubiquitination)
RNF152 -| 141993533 [RRAGA_B] (ubiquitination)
WNT1 group (WNT1, WNT2B, WNT2, WNT4, WNT5B, WNT5A, WNT6, WNT7B, WNT7A, WNT10B, WNT10A, WNT11, WNT16, 142000878 [WNT4], 141978513 [WNT9], 141993584 [WNT11]) -> the complex of FZD1 group (FZD1, FZD7, FZD2, FZD3, FZD4, FZD8, FZD5, FZD6, FZD10, FZD9) + LRP6/LRP5
the complex of FZD1 group + LRP6/LRP5 -> DVL2/DVL3/DVL1
DVL2/DVL3/DVL1 -| GSK3B
GSK3B -> the complex of TSC1/TSC2 + TBC1D7 (phosphorylation)
TNF -> TNFRSF1A
TNFRSF1A -> IKBKB
IKBKB -| the complex of TSC1/TSC2 + TBC1D7 (phosphorylation)
FZD1 group --- LRP6/LRP5
DDIT4 -> the complex of TSC1/TSC2 + TBC1D7
DEPTOR/141997259 [DEPTOR] -| MTOR
PTEN -| Phosphatidylinositol-3,4,5-trisphosphate (phosphorylation)
Phosphatidylinositol-3,4,5-trisphosphate -> PDPK1
PDPK1 -> AKT2/AKT3/AKT1 (phosphorylation)
AKT2/AKT3/AKT1 -> CHUK
AKT2/AKT3/AKT1 -| AKT1S1; the complex of TSC1/TSC2 + TBC1D7 (phosphorylation)
AKT1S1 -| RPTOR; MTOR
CHUK -> MTOR (phosphorylation)
MTOR --- RICTOR
MTOR -> RHOA/141976580 [RHOA]; PRKCA/PRKCB/PRKCG; SGK1 (phosphorylation)
RICTOR --- MAPKAP1; PRR5/PRR5L
IGF1/INS -> IGF1R/INSR
IGF1R/INSR -> GRB2; IRS1/141978882 [IRS1]
GRB2 -> SOS1/SOS2
SOS1/SOS2 -> HRAS group (HRAS, KRAS, NRAS, 141976712 [KRAS])
HRAS group -> BRAF/RAF1
BRAF/RAF1 -> MAP2K1/MAP2K2 (phosphorylation)
MAP2K1/MAP2K2 -> MAPK1/141988425 [ERK] (phosphorylation)
MAPK1/141988425 [ERK] -> RPS6KA1 group (RPS6KA1, RPS6KA2, RPS6KA6, RPS6KA3) (phosphorylation)
MAPK1/141988425 [ERK] -| the complex of TSC1/TSC2 + TBC1D7 (phosphorylation)
RPS6KA1 group -| the complex of TSC1/TSC2 + TBC1D7 (phosphorylation)
IRS1/141978882 [IRS1] -> PIK3CD group (PIK3CD, PIK3CA, PIK3CB, PIK3R2, PIK3R1, PIK3R3, 141978838 [PIK3CA_B_D]) (phosphorylation)
PIK3CD group -> Phosphatidylinositol-3,4,5-trisphosphate
PIK3CD group -> MTOR (phosphorylation)
GRB10 -| IGF1R/INSR
RPS6KB2/RPS6KB1 -| IRS1/141978882 [IRS1] (phosphorylation)

Genes:
WNT2B (141975687): wingless-type MMTV integration site family, member 2 [K00182]
WNT2 (141987019): wingless-type MMTV integration site family, member 2 [K00182]
WNT4 (142000818): wingless-type MMTV integration site family, member 4 [K00408]
142000878: wingless-type MMTV integration site family, member 4 [K00408]
WNT5B (141977460): wingless-type MMTV integration site family, member 5 [K00444]
WNT5A (141990501): wingless-type MMTV integration site family, member 5 [K00444]
WNT6 (141995704): wingless-type MMTV integration site family, member 6 [K00445]
WNT7B (141985164): wingless-type MMTV integration site family, member 7 [K00572]
WNT7A (141990655): wingless-type MMTV integration site family, member 7 [K00572]
PIK3CD (141974319): phosphatidylinositol-4,5-bisphosphate 3-kinase catalytic subunit alpha/beta/delta [K00922; EC 2.7.1.153]
141978838: phosphatidylinositol-4,5-bisphosphate 3-kinase catalytic subunit alpha/beta/delta [K00922; EC 2.7.1.153]
PIK3CA (141993830): phosphatidylinositol-4,5-bisphosphate 3-kinase catalytic subunit alpha/beta/delta [K00922; EC 2.7.1.153]
PIK3CB (141994023): phosphatidylinositol-4,5-bisphosphate 3-kinase catalytic subunit alpha/beta/delta [K00922; EC 2.7.1.153]
141978513: protein Wnt-9b-like [K01064]
PTEN (141991030): phosphatidylinositol-3,4,5-trisphosphate 3-phosphatase and dual-specificity protein phosphatase PTEN [K01110; EC 3.1.3.16, 3.1.3.48, 3.1.3.67]
WNT10B (141974925): wingless-type MMTV integration site family, member 10 [K01357]
WNT10A (141995520): wingless-type MMTV integration site family, member 10 [K01357]
WNT11 (141981282): wingless-type MMTV integration site family, member 11 [K01384]
141993584: wingless-type MMTV integration site family, member 11 [K01384]
WNT16 (141980750): wingless-type MMTV integration site family, member 16 [K01558]
ATP6V1H (141981419): V-type H+-transporting ATPase subunit H [K02144]
141977268: V-type H+-transporting ATPase subunit A [K02145; EC 7.1.2.2]
ATP6V1A (142000652): V-type H+-transporting ATPase subunit A [K02145; EC 7.1.2.2]
ATP6V1B2 (141978114): V-type H+-transporting ATPase subunit B [K02147]
ATP6V1B1 (141986028): V-type H+-transporting ATPase subunit B [K02147]
ATP6V1C1 (141982173): V-type H+-transporting ATPase subunit C [K02148]
ATP6V1C2 (141984588): V-type H+-transporting ATPase subunit C [K02148]
ATP6V1D (141989133): V-type H+-transporting ATPase subunit D [K02149]
ATP6V1E1 (141977302): V-type H+-transporting ATPase subunit E [K02150]
ATP6V1F (141987599): V-type H+-transporting ATPase subunit F [K02151]
ATP6V1G3 (141992291): V-type H+-transporting ATPase subunit G [K02152]
ATP6V1G2 (141998203): V-type H+-transporting ATPase subunit G [K02152]
ATP6V1G1 (142000097): V-type H+-transporting ATPase subunit G [K02152]
FZD2 (141978555): frizzled 2 [K02235]
FZD3 (141984380): frizzled 3 [K02329]
DVL2 (141978774): segment polarity protein dishevelled [K02353]
DVL3 (141993783): segment polarity protein dishevelled [K02353]
DVL1 (142000806): segment polarity protein dishevelled [K02353]
FZD4 (141989531): frizzled 4 [K02354]
FZD8 (141983267): frizzled 5/8 [K02375]
FZD5 (141996164): frizzled 5/8 [K02375]
FZD6 (141982171): frizzled 6 [K02376]
FZD1 (141983160): frizzled 1/7 [K02432]
FZD7 (141996131): frizzled 1/7 [K02432]
PIK3R2 (141977940): phosphoinositide-3-kinase regulatory subunit alpha/beta/delta [K02649]
PIK3R1 (141987374): phosphoinositide-3-kinase regulatory subunit alpha/beta/delta [K02649]
PIK3R3 (141992573): phosphoinositide-3-kinase regulatory subunit alpha/beta/delta [K02649]
PRKCA (141998277): classical protein kinase C alpha type [K02677; EC 2.7.11.13]
HRAS (141988787): GTPase HRas [K02833]
FZD10 (141999648): frizzled 9/10 [K02842]
FZD9 (142000613): frizzled 9/10 [K02842]
RPS6 (141987747): small subunit ribosomal protein S6e [K02991]
LRP6 (141975713): low density lipoprotein receptor-related protein 5/6 [K03068]
LRP5 (141988775): low density lipoprotein receptor-related protein 5/6 [K03068]
GSK3B (142000354): glycogen synthase kinase 3 beta [K03083; EC 2.7.11.26]
SOS1 (141985536): son of sevenless [K03099]
SOS2 (141989641): son of sevenless [K03099]
TNF (141998265): tumor necrosis factor superfamily, member 2 [K03156]
TNFRSF1A (142000543): tumor necrosis factor receptor superfamily member 1A [K03158]
WNT1 (141974874): wingless-type MMTV integration site family, member 1 [K03209]
EIF4B (141975173): translation initiation factor 4B [K03258]
SKP2 (141987274): F-box and leucine-rich repeat protein 1 (S-phase kinase-associated protein 2) [K03875]
GRB2 (141998015): growth factor receptor-bound protein 2 [K04364]
BRAF (141978148): B-Raf proto-oncogene serine/threonine-protein kinase [K04365; EC 2.7.11.1]
RAF1 (141990671): RAF proto-oncogene serine/threonine-protein kinase [K04366; EC 2.7.11.1]
MAP2K1 (141995404): mitogen-activated protein kinase kinase 1 [K04368; EC 2.7.12.2]
MAP2K2 (141977891): mitogen-activated protein kinase kinase 2 [K04369; EC 2.7.12.2]
LAMTOR3 (141985789): ragulator complex protein LAMTOR3 [K04370]
141988425: mitogen-activated protein kinase 1/3 [K04371; EC 2.7.11.24]
MAPK1 (141999611): mitogen-activated protein kinase 1/3 [K04371; EC 2.7.11.24]
RPS6KA1 (141974503): ribosomal protein S6 kinase alpha-1/2/3/6 [K04373; EC 2.7.11.1]
RPS6KA2 (141985047): ribosomal protein S6 kinase alpha-1/2/3/6 [K04373; EC 2.7.11.1]
RPS6KA6 (141993565): ribosomal protein S6 kinase alpha-1/2/3/6 [K04373; EC 2.7.11.1]
RPS6KA3 (141996154): ribosomal protein S6 kinase alpha-1/2/3/6 [K04373; EC 2.7.11.1]
AKT2 (141976647): RAC serine/threonine-protein kinase [K04456; EC 2.7.11.1]
AKT3 (141985125): RAC serine/threonine-protein kinase [K04456; EC 2.7.11.1]
AKT1 (141989535): RAC serine/threonine-protein kinase [K04456; EC 2.7.11.1]
CHUK (141990870): inhibitor of nuclear factor kappa-B kinase subunit alpha [K04467; EC 2.7.11.10]
141976580: Ras homolog gene family, member A [K04513]
RHOA (141990786): Ras homolog gene family, member A [K04513]
INS (141989969): insulin [K04526]
INSR (141977993): insulin receptor [K04527; EC 2.7.10.1]
RPS6KB2 (141988694): ribosomal protein S6 kinase beta [K04688; EC 2.7.11.1]
RPS6KB1 (142000357): ribosomal protein S6 kinase beta [K04688; EC 2.7.11.1]
IGF1R (141995370): insulin-like growth factor 1 receptor [K05087; EC 2.7.10.1]
IGF1 (141978470): insulin-like growth factor 1 [K05459]
PDPK1 (141994675): 3-phosphoinositide dependent protein kinase-1 [K06276; EC 2.7.11.1]
SLC3A2 (141990546): solute carrier family 3, member 2 [K06519]
PRKAA1 (141987293): 5'-AMP-activated protein kinase, catalytic alpha subunit [K07198; EC 2.7.11.31]
PRKAA2 (141992490): 5'-AMP-activated protein kinase, catalytic alpha subunit [K07198; EC 2.7.11.31]
MTOR (141974392): serine/threonine-protein kinase mTOR [K07203; EC 2.7.11.1]
RPTOR (141997966): regulatory associated protein of mTOR [K07204]
EIF4EBP1 (141978050): eukaryotic translation initiation factor 4E binding protein 1 [K07205]
TSC1 (142000032): tuberous sclerosis 1 [K07206]
TSC2 (141994721): tuberous sclerosis 2 [K07207]
RHEB (141983308): Ras homolog enriched in brain [K07208]
IKBKB (141978109): inhibitor of nuclear factor kappa-B kinase subunit beta [K07209; EC 2.7.11.10]
STK11 (141977724): serine/threonine-protein kinase 11 [K07298; EC 2.7.11.1]
KRAS (141976441): GTPase KRas [K07827]
141976712: GTPase KRas [K07827]
NRAS (141975739): GTPase NRas [K07828]
MLST8 (141994712): target of rapamycin complex subunit LST8 [K08266]
RICTOR (141987289): rapamycin-insensitive companion of mTOR [K08267]
ULK2 (142000187): serine/threonine-protein kinase ULK2 [K08269; EC 2.7.11.1]
DDIT4 (141991638): DNA-damage-inducible transcript 4 [K08270]
STRADA (141978534): STE20-related kinase adapter protein alpha [K08271]
CAB39L (141992050): calcium binding protein 39 [K08272]
CAB39 (141994026): calcium binding protein 39 [K08272]
CLIP1 (141999494): CAP-Gly domain-containing linker protein 1 [K10421]
TELO2 (141995041): telomere length regulation protein [K11137]
SGK1 (141984919): serum/glucocorticoid-regulated kinase 1 [K13302; EC 2.7.11.1]
SLC7A5 (141996671): solute carrier family 7 (L-type amino acid transporter), member 5 [K13780]
SEC13 (141990420): protein transport protein SEC13 [K14004]
SLC38A9 (141988113): solute carrier family 38 (sodium-coupled neutral amino acid transporter), member 9 [K14995]
RNF152 (141982685): E3 ubiquitin-protein ligase RNF152 [K15705; EC 2.3.2.27]
LPIN2 (141982464): phosphatidate phosphatase LPIN [K15728; EC 3.1.3.4]
LPIN1 (141984577): phosphatidate phosphatase LPIN [K15728; EC 3.1.3.4]
LPIN3 (141997785): phosphatidate phosphatase LPIN [K15728; EC 3.1.3.4]
141978882: insulin receptor substrate 1 [K16172]
IRS1 (141993994): insulin receptor substrate 1 [K16172]
AKT1S1 (141976596): proline-rich AKT1 substrate 1 [K16184]
141993533: Ras-related GTP-binding protein A/B [K16185]
RRAGC (141974491): Ras-related GTP-binding protein C/D [K16186]
RRAGD (141983902): Ras-related GTP-binding protein C/D [K16186]
STRADB (141996125): STE20-related kinase adapter protein beta [K17532]
PRKCB (141994701): classical protein kinase C beta type [K19662; EC 2.7.11.13]
PRKCG (141976902): classical protein kinase C gamma type [K19663; EC 2.7.11.13]
GRB10 (141982826): growth factor receptor-bound protein 10 [K20064]
SESN2 (141974532): sestrin 2 [K20394]
TBC1D7 (141982614): TBC1 domain family member 7 [K20396]
LAMTOR1 (141988569): ragulator complex protein LAMTOR1 [K20397]
LAMTOR2 (141977065): ragulator complex protein LAMTOR2 [K20398]
LAMTOR4 (141978822): ragulator complex protein LAMTOR4 [K20399]
FNIP1 (141991971): folliculin-interacting protein 1 [K20400]
FNIP2 (141986518): folliculin-interacting protein 2 [K20401]
DEPTOR (141982134): DEP domain-containing mTOR-interacting protein [K20402]
141997259: DEP domain-containing mTOR-interacting protein [K20402]
TTI1 (141997327): TELO2-interacting protein 1 [K20403]
DEPDC5 (141999193): SEA/GATOR complex protein SEA1/DEPDC5 [K20404]
NPRL2 (141991535): nitrogen permease regulator 2 [K20405]
NPRL3 (141994977): nitrogen permease regulator 3 [K20406]
MIOS (141983121): SEA/GATOR complex protein SEA4/MIOS [K20407]
WDR24 (141994969): SEA/GATOR complex protein SEA2/WDR24 [K20408]
WDR59 (141996387): SEA/GATOR complex protein SEA3/WDR59 [K20409]
MAPKAP1 (141999844): target of rapamycin complex 2 subunit MAPKAP1/AVO1 [K20410]
PRR5 (141975904): proline-rich protein 5 [K20411]
PRR5L (141990042): proline-rich protein 5 [K20411]
ULK1 (141999629): serine/threonine-protein kinase ULK1 [K21357; EC 2.7.11.1]
CASTOR1 (141999165): cytosolic arginine sensor for mTORC1 subunit 1 [K23080]
CASTOR2 (142000255): cytosolic arginine sensor for mTORC1 subunit 2 [K23081]
